Organism: Pseudomonas mosselii. Proteins placed by automatic annotation (unreviewed entries).

Member: enoyl-[acyl-carrier-protein] reductase (NADH) (EC 1.3.1.9); trans-2-enoyl-CoA reductase (NAD(+)) (EC 1.3.1.44). Genes: fabV (FEM01_12460, A0A5R8Z3U4)
  a 2,3-saturated acyl-[ACP] + NAD(+) = a (2E)-enoyl-[ACP] + NADH + H(+) [RHEA:10240]
  a 2,3-saturated acyl-CoA + NAD(+) = a (2E)-enoyl-CoA + NADH + H(+) [RHEA:18177]
Member: 3-hydroxyacyl-[acyl-carrier-protein] dehydratase (EC 4.2.1.59); trans-2-decenoyl-[acyl-carrier-protein] isomerase (EC 5.3.3.14). Genes: fabA (FEM01_14485, A0A5R8Z298)
  a (3R)-hydroxyacyl-[ACP] = a (2E)-enoyl-[ACP] + H2O [RHEA:13097]
  (3R)-hydroxydecanoyl-[ACP] = (2E)-decenoyl-[ACP] + H2O [RHEA:41860]
  (2E)-decenoyl-[ACP] = (3Z)-decenoyl-[ACP] [RHEA:23568]
Member: 3-oxoacyl-[acyl-carrier-protein] reductase (EC 1.1.1.100). Genes: fabG (FEM01_20500, A0A5R8YNS4)
  a (3R)-hydroxyacyl-[ACP] + NADP(+) = a 3-oxoacyl-[ACP] + NADPH + H(+) [RHEA:17397]
Member: beta-ketoacyl-[acyl-carrier-protein] synthase I (EC 2.3.1.41). Genes: fabB (FEM01_14490, A0A5R8Z1U2)
  a fatty acyl-[ACP] + malonyl-[ACP] + H(+) = a 3-oxoacyl-[ACP] + holo-[ACP] + CO2 [RHEA:22836]
  (3Z)-decenoyl-[ACP] + malonyl-[ACP] + H(+) = 3-oxo-(5Z)-dodecenoyl-[ACP] + holo-[ACP] + CO2 [RHEA:54940]
Member: beta-ketoacyl-[acyl-carrier-protein] synthase I (EC 2.3.1.41); beta-ketoacyl-[acyl-carrier-protein] synthase II (EC 2.3.1.179). Genes: fabF (FEM01_20510, A0A5R8YPH2)
  a fatty acyl-[ACP] + malonyl-[ACP] + H(+) = a 3-oxoacyl-[ACP] + holo-[ACP] + CO2 [RHEA:22836]
  (9Z)-hexadecenoyl-[ACP] + malonyl-[ACP] + H(+) = 3-oxo-(11Z)-octadecenoyl-[ACP] + holo-[ACP] + CO2 [RHEA:55040]
Other members. Genes: acpP (FEM01_20505, A0A5R8YP36), FEM01_20105 (A0A5R8YPJ7)

Pathway: fatty acid biosynthesis (lipid metabolism) in Pseudomonas mosselii.
